Pathway: Thiamine metabolism - Aurantimicrobium photophilum
KEGG pathway aum00730
Organism: Aurantimicrobium photophilum (Prokaryotes > Bacteria > Actinomycetota > Aurantimicrobium)
Genes are placed on KEGG's reference pathway by orthology. The organism may not use every step.
Class: Metabolism > Metabolism of cofactors and vitamins

Reactions:
  Thiamin monophosphate => Thiamin diphosphate. ATP + Thiamin monophosphate <=> ADP + Thiamin diphosphate (R00617, EC 2.7.4.16). Catalysed by thiamine-monophosphate kinase: AURMO_00583.
  Thiamin monophosphate => Thiamine. Thiamin monophosphate + H2O <=> Thiamine + Orthophosphate (R02135, EC 3.1.3.100). Catalysed by ribosome biogenesis GTPase / thiamine phosphate phosphatase: AURMO_00424.
  Thiamin diphosphate => Thiamin monophosphate. Thiamin diphosphate + H2O <=> Thiamin monophosphate + Orthophosphate (R00615, EC 3.6.1.-). Catalysed by ribosome biogenesis GTPase / thiamine phosphate phosphatase: AURMO_00424.
  Thiamin diphosphate => Thiamin triphosphate. Thiamin diphosphate + ADP <=> Thiamin triphosphate + AMP (R11319, EC 2.7.4.3). Catalysed by adenylate kinase: AURMO_00208.
  D-Glyceraldehyde 3-phosphate + Pyruvate => 1-Deoxy-D-xylulose 5-phosphate. Pyruvate + D-Glyceraldehyde 3-phosphate <=> 1-Deoxy-D-xylulose 5-phosphate + CO2 (R05636, EC 2.2.1.7). Catalysed by 1-deoxy-D-xylulose-5-phosphate synthase: AURMO_00763.
  [Enzyme]-cysteine + L-Cysteine => [Enzyme]-S-sulfanylcysteine. [Enzyme]-cysteine + L-Cysteine <=> [Enzyme]-S-sulfanylcysteine + L-Alanine (R07460, EC 2.8.1.7). Catalysed by cysteine desulfurase: AURMO_01092, AURMO_01227.
